# Glycerolipid metabolism - Mixta intestinalis
KEGG pathway mint00561
Organism: Mixta intestinalis (Prokaryotes > Bacteria > Enterobacteria > Mixta)
Genes are placed on KEGG's reference pathway by orthology. The organism may not use every step.
Class: Metabolism > Lipid metabolism

## Acylglycerol degradation (module M00098, partly present)
Step 1: Triacylglycerol => 1,2-Diacyl-sn-glycerol. Triacylglycerol + H2O <=> 1,2-Diacyl-sn-glycerol + Fatty acid (R02250, EC 3.1.1.3). Catalysed by triacylglycerol lipase: lip (C7M51_01847).
Step 2: 1,2-Diacyl-sn-glycerol => 1-Acylglycerol. 1,2-Diacyl-sn-glycerol + H2O <=> 1-Acylglycerol + Fatty acid (R02687, EC 3.1.1.3). Catalysed by triacylglycerol lipase: lip.
Step 3: 1-Acylglycerol => Glycerol. Reaction R01351. No gene is listed for this step.

## Further reactions
* sn-Glycerol 3-phosphate => 1-Acyl-sn-glycerol 3-phosphate. sn-Glycerol 3-phosphate + Acyl-CoA <=> 1-Acyl-sn-glycerol 3-phosphate + CoA (R00851, EC 2.3.1.15). Catalysed by glycerol-3-phosphate O-acyltransferase: plsB (C7M51_03088).
* 1-Acyl-sn-glycerol 3-phosphate => Phosphatidate. Phosphatidate + CoA <=> 1-Acyl-sn-glycerol 3-phosphate + Acyl-CoA (R02241, EC 2.3.1.51). Catalysed by 1-acyl-sn-glycerol-3-phosphate acyltransferase: plsC (C7M51_02742).
* Glycerol => sn-Glycerol 3-phosphate. ATP + Glycerol <=> ADP + sn-Glycerol 3-phosphate (R00847, EC 2.7.1.30). Catalysed by glycerol kinase: glpK_2 (C7M51_03276), glpK_1 (C7M51_01918).
* Acyl phosphate + sn-Glycerol 3-phosphate => 1-Acyl-sn-glycerol 3-phosphate. Acyl phosphate + sn-Glycerol 3-phosphate <=> 1-Acyl-sn-glycerol 3-phosphate + Orthophosphate (R12241, EC 2.3.1.275). Catalysed by acyl phosphate:glycerol-3-phosphate acyltransferase: plsY (C7M51_02768).
* 1,2-Diacyl-sn-glycerol => Phosphatidate. ATP + 1,2-Diacyl-sn-glycerol <=> ADP + Phosphatidate (R02240, EC 2.7.1.107). Catalysed by diacylglycerol kinase (ATP): dgkA (C7M51_03087).
* Glycerol <=> Glycerone. Glycerol + NAD+ <=> Glycerone + NADH + H+ (R01034, EC 1.1.1.6). Catalysed by glycerol dehydrogenase: gldA (C7M51_03016).
* D-Glycerate => 2-Phospho-D-glycerate. D-Glycerate + ATP <=> 2-Phospho-D-glycerate + ADP (R08572, EC 2.7.1.165). Catalysed by glycerate 2-kinase: garK (C7M51_02547).
* Glycerol <=> D-Glyceraldehyde. Glycerol + NADP+ <=> D-Glyceraldehyde + NADPH + H+ (R01041, EC 1.1.1.2). Catalysed by alcohol dehydrogenase (NADP+): yahK_1 (C7M51_00331), yahK_2 (C7M51_03074).
* Acyl-[acyl-carrier protein] => Acyl phosphate. Acyl-[acyl-carrier protein] + Orthophosphate <=> Acyl phosphate + Acyl-carrier protein (R12240, EC 2.3.1.274). Catalysed by phosphate acyltransferase: plsX (C7M51_00902).
